Phospholipid biosynthesis in Nocardia brasiliensis ATCC 700358 HUJEG-1

Genome GCF_000250675.2 (Actinomycetota); 7 of 8 orthologous groups present.

- PlsB, Glycerol-3-phosphate O-acyltransferase (COG2937; EC 2.3.1.15): O3I_RS03535 (WP_014981519.1, 820 aa)
  sn-glycerol 3-phosphate + an acyl-CoA = a 1-acyl-sn-glycero-3-phosphate + CoA
- PlsC, 1-acyl-sn-glycerol-3-phosphate acyltransferase (COG0204; EC 2.3.1.51): O3I_RS00560 (WP_014980939.1, 248 aa), O3I_RS00565 (WP_014980940.1, 247 aa), O3I_RS03530 (WP_014981518.1, 490 aa), O3I_RS11595 (WP_014983100.1, 241 aa), O3I_RS18005 (WP_237748323.1, 236 aa), O3I_RS25700 (WP_014985918.1, 291 aa), O3I_RS30065 (WP_014986789.1, 299 aa), O3I_RS32445 (WP_063632288.1, 342 aa), O3I_RS37155 (WP_014988200.1, 217 aa), O3I_RS38995 (WP_014988568.1, 341 aa), O3I_RS41100 (WP_014988991.1, 253 aa)
  a 1-acyl-sn-glycero-3-phosphate + an acyl-CoA = a 1,2-diacyl-sn-glycero-3-phosphate + CoA
- CdsA, CDP-diglyceride synthetase (COG0575; EC 2.7.7.41): O3I_RS31170 (WP_014987007.1, 363 aa)
  a 1,2-diacyl-sn-glycero-3-phosphate + CTP + H(+) = a CDP-1,2-diacyl-sn-glycerol + diphosphate
- Cls, Phosphatidylserine/phosphatidylglycerophosphate/cardiolipin synthase (COG1502; EC 2.7.8.8): O3I_RS15845 (WP_014983946.1, 493 aa), O3I_RS32925 (WP_014987353.1, 187 aa)
  a CDP-1,2-diacyl-sn-glycerol + L-serine = a 1,2-diacyl-sn-glycero-3-phospho-L-serine + CMP + H(+)
- Psd, Phosphatidylserine decarboxylase (COG0688; EC 4.1.1.65): O3I_RS39715 (WP_014988713.1, 244 aa)
  a 1,2-diacyl-sn-glycero-3-phospho-L-serine + H(+) = a 1,2-diacyl-sn-glycero-3-phosphoethanolamine + CO2
- PgsA, Phosphatidylglycerophosphate synthase (COG0558; EC 2.7.8.5): O3I_RS18070 (WP_029901340.1, 198 aa), O3I_RS29080 (WP_014986592.1, 231 aa), O3I_RS30290 (WP_042259037.1, 202 aa)
  a CDP-1,2-diacyl-sn-glycerol + sn-glycerol 3-phosphate = a 1,2-diacyl-sn-glycero-3-phospho-(1'-sn-glycero-3'-phosphate) + CMP + H(+)
- PgpB, Membrane-associated phospholipid phosphatase (COG0671; EC 3.1.3.27): O3I_RS00700 (WP_041563253.1, 169 aa), O3I_RS27060 (WP_041564430.1, 491 aa), O3I_RS43250 (WP_014988882.1, 265 aa)
  a 1,2-diacyl-sn-glycero-3-phospho-(1'-sn-glycero-3'-phosphate) + H2O = a 1,2-diacyl-sn-glycero-3-phospho-(1'-sn-glycerol) + phosphate
Not found in this genome: PgpA (COG1267)
